Photosynthesis > photophosphorylation > photosystem II > repair and reassembly cycle > assembly factor (HHL1)
Ceratophyllum demersum, MapMan bin assignment (PLAZA 5.0)

Identifier: 1.1.1.4.6
Parent bin: Photosynthesis > photophosphorylation > photosystem II > repair and reassembly cycle

Genes assigned to this bin (3):
- CDE02G1129
- CDE04G1632
- CDE09G0600
